Corynebacterium-Pseudopelargi (paromita98/RECONSTRUCTION-OF-GENOME-SCALE-METABOLIC-MODEL): 3,4,6-trichlorocatechol degradation
Organism: Corynebacterium pseudopelargi
3 reactions and 5 genes.

1. 3-oxoadipate:NAD+ oxidoreductase (rxn02141_c0), EC 1.3.1.32
   H+ + NADH + Maleylacetate → NAD + 3-Oxoadipate  (cytosol)
   Genes: NZ_CP033898_1_149872_148388 or NZ_CP033898_1_1668525_1667101 or NZ_CP033898_1_1733882_1732407 or NZ_CP033898_1_1740717_1742171 or NZ_CP033898_1_743720_742254
   KEGG R02988; MetaNetX MNXR107871

2. 3-oxoadipate:NADP+ oxidoreductase (rxn02142_c0), EC 1.3.1.32
   H+ + NADPH + Maleylacetate → NADP + 3-Oxoadipate  (cytosol)
   Genes: NZ_CP033898_1_149872_148388 or NZ_CP033898_1_1668525_1667101 or NZ_CP033898_1_1733882_1732407 or NZ_CP033898_1_1740717_1742171 or NZ_CP033898_1_743720_742254
   KEGG R02989; MetaNetX MNXR107872

3. maleylacetate reductase (rxn16086_c0), EC 1.3.1.32
   H+ + NADH + 5-Methylmaleylacetate → NAD + 2-Methyl-3-oxoadipate  (cytosol)
   Genes: NZ_CP033898_1_149872_148388 or NZ_CP033898_1_1668525_1667101 or NZ_CP033898_1_1733882_1732407 or NZ_CP033898_1_1740717_1742171 or NZ_CP033898_1_743720_742254

Genes: NZ_CP033898_1_149872_148388, NZ_CP033898_1_1668525_1667101, NZ_CP033898_1_1733882_1732407, NZ_CP033898_1_1740717_1742171, NZ_CP033898_1_743720_742254